Coenzyme A biosynthesis in Cynara cardunculus var. scolymus

Class: Cofactor biosynthesis. Proteins placed by automatic annotation (unreviewed entries).

Sub-pathway: CoA from (R)-pantothenate
Step 1 of 5: pantothenate kinase (EC 2.7.1.33). Genes: Ccrd_015325 (A0A124SGG6)
  (R)-pantothenate + ATP = (R)-4'-phosphopantothenate + ADP + H(+) [RHEA:16373]
  (R)-4'-phosphopantetheine + H2O = (R)-pantetheine + phosphate [RHEA:68328]
  (R)-4'-phosphopantetheine sulfonate + H2O = (R)-pantetheine sulfonate + phosphate [RHEA:68336]
